D-ribose degradation in Lynx canadensis

Class: Carbohydrate metabolism. Proteins placed by automatic annotation (unreviewed entries).

Sub-pathway: D-ribose 5-phosphate from beta-D-ribopyranose
Step 2 of 2: ribokinase (EC 2.7.1.15). Genes: RBKS (A0A667G414)
  D-ribose + ATP = D-ribose 5-phosphate + ADP + H(+) [RHEA:13697]
